Tricarboxylic acid cycle in Grimontia indica

Class: Carbohydrate metabolism. Proteins placed by automatic annotation (unreviewed entries).

Sub-pathway: isocitrate from oxaloacetate
Step 1 of 2: citrate synthase (unknown stereospecificity) (EC 2.3.3.16); citrate (Si)-synthase (EC 2.3.3.1). Genes: D515_02126 (R1GSL9)
  oxaloacetate + acetyl-CoA + H2O = citrate + CoA + H(+) [RHEA:16845]
Step 1 of 2: citrate synthase (unknown stereospecificity) (EC 2.3.3.16); citrate (Si)-synthase (EC 2.3.3.1); 2-methylcitrate synthase (EC 2.3.3.5). Genes: D515_00078 (R1J2V9)
  oxaloacetate + acetyl-CoA + H2O = citrate + CoA + H(+) [RHEA:16845]
  propanoyl-CoA + oxaloacetate + H2O = (2S,3S)-2-methylcitrate + CoA + H(+) [RHEA:23780]
Step 2 of 2: aconitate hydratase (EC 4.2.1.3); 2-methylisocitrate dehydratase (EC 4.2.1.99). Genes: D515_00431 (R1ISR7)
  citrate = D-threo-isocitrate [RHEA:10336]
  (2S,3R)-3-hydroxybutane-1,2,3-tricarboxylate = 2-methyl-cis-aconitate + H2O [RHEA:17941]

Sub-pathway: succinate from succinyl-CoA (ligase route)
Step 1 of 1: succinate--CoA ligase (ADP-forming) (EC 6.2.1.5); succinate--CoA ligase (GDP-forming) (EC 6.2.1.4). Genes: sucD (D515_02118, R1IE78), sucC (D515_02119, R1INL2)
  succinate + ATP + CoA = succinyl-CoA + ADP + phosphate [RHEA:17661]
  GTP + succinate + CoA = succinyl-CoA + GDP + phosphate [RHEA:22120]

Sub-pathway: fumarate from succinate (eukaryal route)
Step 1 of 1: succinate dehydrogenase (EC 1.3.5.1). Genes: D515_02123 (R1IE80)
  a quinone + succinate = fumarate + a quinol [RHEA:40523]

Sub-pathway: (S)-malate from fumarate
Step 1 of 1: fumarate hydratase (EC 4.2.1.2). Genes: fumC (D515_04476, R1I907), fumC (D515_01271, R1IPV9)
  (S)-malate = fumarate + H2O [RHEA:12460]

Not placed at a step:
Other members. Genes: D515_02124 (R1INL6)
